AMP biosynthesis via de novo pathway in Falsiroseomonas algicola

Class: Purine metabolism. Proteins placed by automatic annotation (unreviewed entries).

Sub-pathway: AMP from IMP
Step 1 of 2: adenylosuccinate synthase (EC 6.3.4.4). Genes: purA (G3576_03430, A0A6M1LFS2)
  IMP + L-aspartate + GTP = N(6)-(1,2-dicarboxyethyl)-AMP + GDP + phosphate + 2 H(+) [RHEA:15753]
Step 2 of 2: adenylosuccinate lyase (EC 4.3.2.2). Genes: G3576_19635 (A0A6M1LPD2)
  N(6)-(1,2-dicarboxyethyl)-AMP = fumarate + AMP [RHEA:16853]
  (2S)-2-[5-amino-1-(5-phospho-beta-D-ribosyl)imidazole-4-carboxamido]succinate = 5-amino-1-(5-phospho-beta-D-ribosyl)imidazole-4-carboxamide + fumarate [RHEA:23920]
